Metabolic network rhea_NANEQ of Nanoarchaeum equitans (strain Kin4-M): one group of reactions.

- tRNA-guanine(15) transglycosylase: 7-cyano-7-carbaguanosine(15) in tRNA + guanine <=> guanosine(15) in tRNA + 7-cyano-7-carbaguanine [generic compartment 1]. Genes: NEQ124

Group: Transferases: glycosyltransferases (EC 2.4)
